Siroheme biosynthesis in Ditibartonella apis

Class: Porphyrin-containing compound metabolism. Proteins placed by automatic annotation (unreviewed entries).

Other members. Genes: PEB0149_000880 (A0A1R0F6Z1)
